Pathway: Carbon fixation in photosynthetic organisms - Mycoplasma miroungirhinis
KEGG pathway mmio00710
Organism: Mycoplasma miroungirhinis (Prokaryotes > Bacteria > Mycoplasmatota > Mycoplasma)
Derived from the reference map by orthology, which does not show that the pathway is active here.
Only part of this genome's gene assignments is listed here.
Class: Metabolism > Energy metabolism

## Reactions
- 3-Phospho-D-glyceroyl phosphate => D-Glyceraldehyde 3-phosphate. D-Glyceraldehyde 3-phosphate + Orthophosphate + NAD+ <=> 3-Phospho-D-glyceroyl phosphate + NADH + H+ (R01061, EC 1.2.1.12). Catalysed by glyceraldehyde 3-phosphate dehydrogenase (phosphorylating): gap (HLA92_01325).
